Set: KEGG_CARDIOLIPIN_SYNTHASE
Species: Populus trichocarpa
Database: PlantGSEA
Description: cardiolipin synthase

Genes (1):
- Potri.004G018300
